Amino acid metabolism > biosynthesis > aspartate family > aspartate-derived amino acids > methionine > salvage pathway > methylthioribose kinase (MTK)
Ceratophyllum demersum, MapMan bin assignment (PLAZA 5.0)

Identifier: 4.1.2.2.6.4.2
Parent bin: Amino acid metabolism > biosynthesis > aspartate family > aspartate-derived amino acids > methionine > salvage pathway

Genes assigned to this bin (1):
- CDE02G0578
